Protein homeostasis > ubiquitin-proteasome system > ubiquitin-fold protein conjugation > ubiquitin conjugation (ubiquitylation) > ubiquitin-ligase E3 activities > RING-domain E3 ligase activities > RING-H2-class ligase activities > ubiquitin protein ligase (RFI2)
Lotus japonicus, MapMan bin assignment (MapMan store resource 543)

Identifier: 19.2.2.1.4.3.3.6
Parent bin: Protein homeostasis > ubiquitin-proteasome system > ubiquitin-fold protein conjugation > ubiquitin conjugation (ubiquitylation) > ubiquitin-ligase E3 activities > RING-domain E3 ligase activities > RING-H2-class ligase activities

Genes assigned to this bin (2):
- lotjagi1g1v0770100
- lotjagi5g1v0224800
